# Sevir.5G318000 targets

Organism: Setaria viridis
Source: PlantRegMap
Method: promoter scan with the factor's binding motif, no further support

Genes with the motif in their promoter (425):
Sevir.3G380400, Sevir.5G455600, Sevir.4G146600, Sevir.1G164800, Sevir.2G376100, Sevir.5G211300, Sevir.5G196300, Sevir.6G072700, Sevir.9G001000, Sevir.6G160100, Sevir.8G166300, Sevir.3G230400, Sevir.9G027500, Sevir.5G021600, Sevir.6G144100, Sevir.3G103800, Sevir.9G579600, Sevir.1G242900, Sevir.8G054700, Sevir.7G034800, Sevir.1G164000, Sevir.4G026700, Sevir.1G144100, Sevir.2G012300, Sevir.3G384300,
Sevir.2G016200, Sevir.8G217200, Sevir.7G301100, Sevir.4G094800, Sevir.8G176300, Sevir.1G288800, Sevir.5G008500, Sevir.7G053900, Sevir.1G016800, Sevir.9G467800, Sevir.9G079600, Sevir.6G161100, Sevir.9G071800, Sevir.9G364000, Sevir.5G013300, Sevir.3G278800, Sevir.5G239300, Sevir.6G062300, Sevir.9G070000, Sevir.7G172200, Sevir.3G334600, Sevir.J014100, Sevir.2G117300, Sevir.1G346600, Sevir.2G146100,
Sevir.3G010600, Sevir.3G318700, Sevir.2G179500, Sevir.4G147000, Sevir.9G343000, Sevir.5G094400, Sevir.9G107400, Sevir.3G359100, Sevir.7G106800, Sevir.5G229000, Sevir.7G311200, Sevir.9G228600, Sevir.9G261600, Sevir.9G163800, Sevir.5G163700, Sevir.7G086100, Sevir.2G254500, Sevir.5G066900, Sevir.J007000, Sevir.6G213000, Sevir.7G000200, Sevir.8G160300, Sevir.2G308400, Sevir.1G035000, Sevir.3G164800,
Sevir.6G185500, Sevir.2G220000, Sevir.4G260700, Sevir.4G146400, Sevir.1G130500, Sevir.7G105700, Sevir.8G047600, Sevir.2G236200, Sevir.5G422700, Sevir.2G088400, Sevir.9G172900, Sevir.5G474900, Sevir.8G103300, Sevir.8G036000, Sevir.3G190900, Sevir.9G221400, Sevir.7G134400, Sevir.1G289600, Sevir.3G146500, Sevir.8G187200, Sevir.5G295300, Sevir.9G160000, Sevir.2G438000, Sevir.9G375900, Sevir.8G090000,
Sevir.6G178400, Sevir.1G051900, Sevir.9G363200, Sevir.2G282600, Sevir.5G172000, Sevir.7G047300, Sevir.1G368200, Sevir.4G183200, Sevir.7G243200, Sevir.4G247200, Sevir.8G029500, Sevir.5G067400, Sevir.9G266500, Sevir.5G148600, Sevir.3G065900, Sevir.5G030800, Sevir.1G184400, Sevir.6G164300, Sevir.5G429200, Sevir.1G148700, Sevir.2G083400, Sevir.6G000400, Sevir.8G192700, Sevir.8G151500, Sevir.3G055700,
Sevir.4G158700, Sevir.3G172100, Sevir.5G186700, Sevir.9G274700, Sevir.1G344900, Sevir.8G117200, Sevir.7G050500, Sevir.9G108300, Sevir.3G293000, Sevir.1G327800, Sevir.8G132500, Sevir.3G304600, Sevir.3G351400, Sevir.4G045500, Sevir.7G094000, Sevir.7G032600, Sevir.8G232800, Sevir.3G133100, Sevir.4G304700, Sevir.9G144200, Sevir.4G031400, Sevir.6G038800, Sevir.3G373100, Sevir.6G223500, Sevir.7G300500,
Sevir.4G145800, Sevir.2G095200, Sevir.9G171500, Sevir.9G130900, Sevir.7G036800, Sevir.5G051700, Sevir.7G002800, Sevir.6G219100, Sevir.5G096800, Sevir.7G054900, Sevir.4G286500, Sevir.2G232200, Sevir.2G045900, Sevir.8G105600, Sevir.6G031600, Sevir.5G215400, Sevir.2G109400, Sevir.4G131800, Sevir.5G043300, Sevir.7G034900, Sevir.9G456000, Sevir.8G124800, Sevir.1G065400, Sevir.4G141200, Sevir.5G294500,
Sevir.1G159100, Sevir.6G222900, Sevir.8G109300, Sevir.3G039300, Sevir.6G243000, Sevir.2G420300, Sevir.3G101200, Sevir.9G136100, Sevir.5G350800, Sevir.1G150100, Sevir.9G280400, Sevir.4G116500, Sevir.9G374100, Sevir.8G132900, Sevir.9G253000, Sevir.1G307000, Sevir.2G443100, Sevir.3G181400, Sevir.8G113400, Sevir.2G235900, Sevir.5G317000, Sevir.9G090000, Sevir.9G337000, Sevir.2G311700, Sevir.5G180800,
Sevir.8G192900, Sevir.8G019800, Sevir.7G334900, Sevir.8G125500, Sevir.3G333600, Sevir.5G294300, Sevir.5G370800, Sevir.5G448400, Sevir.6G253700, Sevir.3G066000, Sevir.8G180700, Sevir.6G103200, Sevir.3G063800, Sevir.2G055900, Sevir.7G321200, Sevir.3G209300, Sevir.2G178000, Sevir.5G208900, Sevir.6G002200, Sevir.3G068100, Sevir.2G177900, Sevir.6G075100, Sevir.8G223000, Sevir.4G017000, Sevir.5G423800,
Sevir.5G051600, Sevir.1G267300, Sevir.9G555100, Sevir.2G368400, Sevir.1G201200, Sevir.J011900, Sevir.9G495900, Sevir.3G060300, Sevir.5G022500, Sevir.2G183800, Sevir.6G118200, Sevir.8G001600, Sevir.7G011100, Sevir.8G167300, Sevir.6G002300, Sevir.4G128500, Sevir.7G219000, Sevir.7G201900, Sevir.2G256200, Sevir.9G420300, Sevir.9G566500, Sevir.7G327400, Sevir.5G409300, Sevir.9G370300, Sevir.4G269800,
Sevir.9G385100, Sevir.7G155200, Sevir.5G204000, Sevir.5G419200, Sevir.3G309400, Sevir.8G041500, Sevir.6G237500, Sevir.8G132100, Sevir.7G054000, Sevir.4G086400, Sevir.6G248600, Sevir.9G260900, Sevir.3G384100, Sevir.1G224300, Sevir.1G275800, Sevir.8G236800, Sevir.5G089600, Sevir.2G308900, Sevir.9G218400, Sevir.1G344300, Sevir.5G001400, Sevir.2G350000, Sevir.9G468200, Sevir.2G187100, Sevir.6G143900,
Sevir.2G283000, Sevir.3G331500, Sevir.3G250700, Sevir.4G292700, Sevir.9G428600, Sevir.6G027200, Sevir.6G073200, Sevir.5G347800, Sevir.2G046500, Sevir.3G057200, Sevir.9G549400, Sevir.5G470900, Sevir.2G171500, Sevir.2G384100, Sevir.8G081900, Sevir.8G091600, Sevir.7G165400, Sevir.3G355600, Sevir.7G296000, Sevir.6G137400, Sevir.9G424500, Sevir.8G183900, Sevir.9G474400, Sevir.2G173100, Sevir.4G056400,
Sevir.4G179200, Sevir.3G171300, Sevir.7G012100, Sevir.9G234600, Sevir.3G223200, Sevir.1G068600, Sevir.1G343700, Sevir.1G085100, Sevir.5G434200, Sevir.3G246000, Sevir.2G219100, Sevir.1G231900, Sevir.4G164300, Sevir.7G116200, Sevir.5G316900, Sevir.1G317300, Sevir.7G212600, Sevir.2G321700, Sevir.9G104900, Sevir.4G142600, Sevir.3G278200, Sevir.4G037100, Sevir.4G026600, Sevir.9G503400, Sevir.2G295100,
Sevir.7G008900, Sevir.5G444000, Sevir.7G042400, Sevir.2G211400, Sevir.6G072800, Sevir.2G137500, Sevir.2G351700, Sevir.5G419600, Sevir.8G184100, Sevir.9G450900, Sevir.5G450700, Sevir.9G043700, Sevir.6G196300, Sevir.4G047600, Sevir.1G074300, Sevir.2G152400, Sevir.9G215400, Sevir.6G081500, Sevir.3G001200, Sevir.5G305900, Sevir.2G020600, Sevir.3G303600, Sevir.8G094100, Sevir.8G224400, Sevir.7G262100,
Sevir.2G219900, Sevir.2G092200, Sevir.9G450800, Sevir.2G213500, Sevir.7G064200, Sevir.4G128400, Sevir.4G304600, Sevir.9G236100, Sevir.3G070100, Sevir.9G380300, Sevir.9G100300, Sevir.5G075900, Sevir.J012000, Sevir.7G009500, Sevir.2G419900, Sevir.9G180600, Sevir.8G088800, Sevir.2G143300, Sevir.9G225000, Sevir.2G068100, Sevir.3G094500, Sevir.1G133500, Sevir.5G124200, Sevir.5G169100, Sevir.4G243900,
Sevir.1G369000, Sevir.9G299600, Sevir.4G079400, Sevir.6G248500, Sevir.3G045400, Sevir.5G067500, Sevir.2G225700, Sevir.7G103700, Sevir.5G450400, Sevir.3G198100, Sevir.2G230500, Sevir.3G327000, Sevir.8G251700, Sevir.9G162500, Sevir.4G219100, Sevir.3G135500, Sevir.4G179700, Sevir.1G331000, Sevir.3G047900, Sevir.1G315300, Sevir.3G082300, Sevir.3G318800, Sevir.9G503700, Sevir.2G221800, Sevir.2G421600,
Sevir.2G305500, Sevir.2G304800, Sevir.7G134500, Sevir.3G060600, Sevir.9G060800, Sevir.2G204000, Sevir.2G335400, Sevir.5G295400, Sevir.1G351300, Sevir.3G191200, Sevir.4G227600, Sevir.3G056300, Sevir.6G081400, Sevir.3G395000, Sevir.3G364900, Sevir.5G118800, Sevir.6G124300, Sevir.3G280100, Sevir.3G350700, Sevir.3G338100, Sevir.7G139300, Sevir.3G129500, Sevir.5G149100, Sevir.4G303500, Sevir.9G193700
